# Valine, leucine and isoleucine degradation - Polaribacter sejongensis
KEGG pathway pun00280
Organism: Polaribacter sejongensis (Prokaryotes > Bacteria > Bacteroidota > Polaribacter)
Derived from the reference map by orthology, which does not show that the pathway is active here.
Class: Metabolism > Amino acid metabolism

Propanoyl-CoA metabolism, propanoyl-CoA => succinyl-CoA (module M00741, partly present):
(1) Propanoyl-CoA => (S)-Methylmalonyl-CoA. ATP + Propanoyl-CoA + HCO3- <=> ADP + Orthophosphate + (S)-Methylmalonyl-CoA (R01859, EC 6.4.1.3). Catalysed by propionyl-CoA carboxylase beta subunit: NQP51_18175.
(2) (S)-Methylmalonyl-CoA <=> (R)-Methylmalonyl-CoA. (R)-Methylmalonyl-CoA <=> (S)-Methylmalonyl-CoA (R02765, EC 5.1.99.1). Catalysed by methylmalonyl-CoA/ethylmalonyl-CoA epimerase: mce (NQP51_13440), mce (NQP51_01855).
(3) (R)-Methylmalonyl-CoA <=> Succinyl-CoA (R00833, EC 5.4.99.2). Catalysed by methylmalonyl-CoA mutase: NQP51_08065, scpA (NQP51_08075), scpA (NQP51_01890).

Further reactions:
* L-Leucine <=> 4-Methyl-2-oxopentanoate. L-Leucine + 2-Oxoglutarate <=> 4-Methyl-2-oxopentanoate + L-Glutamate (R01090, EC 2.6.1.42). Catalysed by branched-chain amino acid aminotransferase: NQP51_09815, NQP51_17525.
* 4-Methyl-2-oxopentanoate + Thiamin diphosphate => 3-Methyl-1-hydroxybutyl-ThPP. 4-Methyl-2-oxopentanoate + Thiamin diphosphate <=> 3-Methyl-1-hydroxybutyl-ThPP + CO2 (R07601, EC 1.2.4.4). Catalysed by 2-oxoisovalerate dehydrogenase E1 component: NQP51_02390.
* 3-Methyl-1-hydroxybutyl-ThPP + Enzyme N6-(lipoyl)lysine <=> [Dihydrolipoyllysine-residue (2-methylpropanoyl)transferase] S-(3-methylbutanoyl)dihydrolipoyllysine + Thiamin diphosphate (R07602, EC 1.2.4.4). Catalysed by 2-oxoisovalerate dehydrogenase E1 component: NQP51_02390.
* Enzyme N6-(dihydrolipoyl)lysine => Enzyme N6-(lipoyl)lysine. Enzyme N6-(dihydrolipoyl)lysine + NAD+ <=> Enzyme N6-(lipoyl)lysine + NADH + H+ (R07618, EC 1.8.1.4). Catalysed by dihydrolipoyl dehydrogenase: lpdA (NQP51_06490), lpdA (NQP51_10390).
* 3-Methylcrotonyl-CoA => 3-Methylglutaconyl-CoA. ATP + 3-Methylcrotonyl-CoA + HCO3- <=> ADP + Orthophosphate + 3-Methylglutaconyl-CoA (R04138, EC 6.4.1.4). Catalysed by 3-methylcrotonyl-CoA carboxylase beta subunit: NQP51_00180.
* (S)-3-Hydroxy-3-methylglutaryl-CoA => Acetoacetate. (S)-3-Hydroxy-3-methylglutaryl-CoA <=> Acetyl-CoA + Acetoacetate (R01360, EC 4.1.3.4). Catalysed by hydroxymethylglutaryl-CoA lyase: NQP51_03855.
* 3-Methyl-2-oxobutanoic acid + Thiamin diphosphate => 2-Methyl-1-hydroxypropyl-ThPP. 3-Methyl-2-oxobutanoic acid + Thiamin diphosphate <=> 2-Methyl-1-hydroxypropyl-ThPP + CO2 (R07599, EC 1.2.4.4). Catalysed by 2-oxoisovalerate dehydrogenase E1 component: NQP51_02390.
* 2-Methyl-1-hydroxypropyl-ThPP + Enzyme N6-(lipoyl)lysine <=> [Dihydrolipoyllysine-residue (2-methylpropanoyl)transferase] S-(2-methylpropanoyl)dihydrolipoyllysine + Thiamin diphosphate (R07600, EC 1.2.4.4). Catalysed by 2-oxoisovalerate dehydrogenase E1 component: NQP51_02390.
* (S)-3-Methyl-2-oxopentanoic acid + Thiamin diphosphate => 2-Methyl-1-hydroxybutyl-ThPP. (S)-3-Methyl-2-oxopentanoic acid + Thiamin diphosphate <=> 2-Methyl-1-hydroxybutyl-ThPP + CO2 (R07603, EC 1.2.4.4). Catalysed by 2-oxoisovalerate dehydrogenase E1 component: NQP51_02390.
* Enzyme N6-(lipoyl)lysine + 2-Methyl-1-hydroxybutyl-ThPP => [Dihydrolipoyllysine-residue (2-methylpropanoyl)transferase] S-(2-methylbutanoyl)dihydrolipoyllysine + Thiamin diphosphate. 2-Methyl-1-hydroxybutyl-ThPP + Enzyme N6-(lipoyl)lysine <=> [Dihydrolipoyllysine-residue (2-methylpropanoyl)transferase] S-(2-methylbutanoyl)dihydrolipoyllysine + Thiamin diphosphate (R07604, EC 1.2.4.4). Catalysed by 2-oxoisovalerate dehydrogenase E1 component: NQP51_02390.
* 2-Methylacetoacetyl-CoA => Propanoyl-CoA + Acetyl-CoA. Propanoyl-CoA + Acetyl-CoA <=> CoA + 2-Methylacetoacetyl-CoA (R00927, EC 2.3.1.16). Catalysed by acetyl-CoA acyltransferase: NQP51_07880.
* Acetyl-CoA <=> Acetoacetyl-CoA. 2 Acetyl-CoA <=> CoA + Acetoacetyl-CoA (R00238, EC 2.3.1.16, 2.3.1.9). Catalysed by acetyl-CoA C-acetyltransferase: NQP51_06715; acetyl-CoA acyltransferase: NQP51_07880.
* (S)-Methylmalonate semialdehyde => Methylmalonate. (S)-Methylmalonate semialdehyde + NAD+ + H2O <=> Methylmalonate + NADH + H+ (R03869, EC 1.2.1.3). Catalysed by aldehyde dehydrogenase (NAD+): NQP51_08405.
* Acetoacetate <=> Acetoacetyl-CoA. Succinyl-CoA + Acetoacetate <=> Succinate + Acetoacetyl-CoA (R00410, EC 2.8.3.5). Catalysed by 3-oxoacid CoA-transferase subunit A: NQP51_12925; 3-oxoacid CoA-transferase subunit B: NQP51_12930.
* L-Valine <=> 3-Methyl-2-oxobutanoic acid. L-Valine + 2-Oxoglutarate <=> 3-Methyl-2-oxobutanoic acid + L-Glutamate (R01214, EC 2.6.1.42). Catalysed by branched-chain amino acid aminotransferase: NQP51_09815, NQP51_17525.
* L-Isoleucine <=> (S)-3-Methyl-2-oxopentanoic acid. L-Isoleucine + 2-Oxoglutarate <=> (S)-3-Methyl-2-oxopentanoic acid + L-Glutamate (R02199, EC 2.6.1.42). Catalysed by branched-chain amino acid aminotransferase: NQP51_09815, NQP51_17525.
